Myo-inositol biosynthesis in Leptobrachium leishanense

Class: Polyol metabolism. Proteins placed by automatic annotation (unreviewed entries).

Sub-pathway: myo-inositol from D-glucose 6-phosphate
Step 1 of 2: inositol-3-phosphate synthase (EC 5.5.1.4). Genes: ISYNA1 (A0A8C5M5Y0)
  D-glucose 6-phosphate = 1D-myo-inositol 3-phosphate [RHEA:10716]
Step 2 of 2: inositol-phosphate phosphatase (EC 3.1.3.25). Genes: IMPA2 (A0A8C5QQZ5)
  a myo-inositol phosphate + H2O = myo-inositol + phosphate [RHEA:24056]
Step 2 of 2: inositol-phosphate phosphatase (EC 3.1.3.25); D-galactose 1-phosphate phosphatase (EC 3.1.3.94). Genes: IMPA1 (A0A8C5QW35)
  a myo-inositol phosphate + H2O = myo-inositol + phosphate [RHEA:24056]
  alpha-D-glucose 1-phosphate + H2O = D-glucose + phosphate [RHEA:19933]
  1D-myo-inositol 6-phosphate + H2O = myo-inositol + phosphate [RHEA:44160]
  adenosine 2'-phosphate + H2O = adenosine + phosphate [RHEA:37343]
  1D-myo-inositol 2-phosphate + H2O = myo-inositol + phosphate [RHEA:44152]
  glycerol 2-phosphate + H2O = glycerol + phosphate [RHEA:13105]
  1D-myo-inositol 4-phosphate + H2O = myo-inositol + phosphate [RHEA:30735]
  alpha-D-galactose 1-phosphate + H2O = D-galactose + phosphate [RHEA:29315]
  1D-myo-inositol 1-phosphate + H2O = myo-inositol + phosphate [RHEA:27670]
  1D-myo-inositol 5-phosphate + H2O = myo-inositol + phosphate [RHEA:44156]
  1D-myo-inositol 3-phosphate + H2O = myo-inositol + phosphate [RHEA:30739]
  beta-D-fructose 1-phosphate + H2O = D-fructose + phosphate [RHEA:35603]
  D-glucose 6-phosphate + H2O = D-glucose + phosphate [RHEA:16689]
  scyllo-inositol 1-phosphate + H2O = scyllo-inositol + phosphate [RHEA:82131]
